A KEGG organism pathway
Organism: Culex pipiens pallens (northern house mosquito) (Eukaryotes > Animals > Insects > Diptera)
Derived from the reference map by orthology, which does not show that the pathway is active here.

Reaction sequence 1
Step 1: trans,trans-Farnesyl diphosphate => (2E,6E)-Farnesol. trans,trans-Farnesyl diphosphate + 2 H2O <=> (2E,6E)-Farnesol + 2 Orthophosphate (R08144, EC 3.1.3.-). Catalysed by farnesyl diphosphate phosphatase: 120429663, 120413474, 120413498, 120422622, 120422642, 120422653.
Step 2: (2E,6E)-Farnesol => 2-trans,6-trans-Farnesal. (2E,6E)-Farnesol + NADP+ <=> 2-trans,6-trans-Farnesal + NADPH + H+ (R03264, EC 1.1.1.216). Catalysed by NADP+-dependent farnesol dehydrogenase: 120414676, 120424841, 120424842, 120424843, 120420107, 120420108, 120420109, 120420114, 120420115, 120421347, 120421360.
Step 3: 2-trans,6-trans-Farnesal => Farnesoic acid. 2-trans,6-trans-Farnesal + NAD+ + H2O <=> Farnesoic acid + NADH + H+ (R08146, EC 1.2.1.3). Catalysed by aldehyde dehydrogenase (NAD+): Aldh-III (120417456), 120418640, 120427860, Aldh (120430572).
Step 4: Farnesoic acid => Methyl farnesoate. Farnesoic acid + S-Adenosyl-L-methionine <=> Methyl farnesoate + S-Adenosyl-L-homocysteine (R08147, EC 2.1.1.325). Catalysed by juvenile hormone-III synthase: 120419319, 120414046.
Step 5: Methyl farnesoate => Juvenile hormone III. Methyl farnesoate + [Reduced NADPH---hemoprotein reductase] + Oxygen <=> Juvenile hormone III + [Oxidized NADPH---hemoprotein reductase] + H2O (R08148, EC 1.14.14.127). Catalysed by methyl farnesoate epoxidase / farnesoate epoxidase: 120418041.
Step 6: From the product of step 3: Farnesoic acid => Juvenile hormone III acid. Farnesoic acid + [Reduced NADPH---hemoprotein reductase] + Oxygen <=> Juvenile hormone III acid + [Oxidized NADPH---hemoprotein reductase] + H2O (R10925, EC 1.14.14.128). Catalysed by methyl farnesoate epoxidase / farnesoate epoxidase: 120418041.
Step 7: Juvenile hormone III acid => Juvenile hormone III. Juvenile hormone III acid + S-Adenosyl-L-methionine <=> Juvenile hormone III + S-Adenosyl-L-homocysteine (R08151, EC 2.1.1.325). Catalysed by juvenile hormone-III synthase: 120419319, 120414046.

Reaction sequence 2
Step 1: 2,22,25-Trideoxyecdysone <=> 2,22-Dideoxyecdysone (R08133, EC 1.14.-.-). Catalysed by ecdysteroid 25-hydroxylase: phtm (120417093).
Step 2: 2,22-Dideoxyecdysone => 2-Deoxyecdysone. 2,22-Dideoxyecdysone + Oxygen + 2 Reduced adrenal ferredoxin + 2 H+ <=> 2-Deoxyecdysone + 2 Oxidized adrenal ferredoxin + H2O (R08134, EC 1.14.15.44). Catalysed by 3-dehydro-2,22-dideoxyecdysone 22-hydroxylase: dib (120418865).
Step 3: 2-Deoxyecdysone <=> Ecdysone (R08135, EC 1.14.-.-). Catalysed by ecdysteroid 2-hydroxylase: sad (120428527).
Step 4: Ecdysone => 20-Hydroxyecdysone. Ecdysone + Reduced acceptor + Oxygen <=> 20-Hydroxyecdysone + Acceptor + H2O (R02374, EC 1.14.99.22). Catalysed by ecdysone 20-monooxygenase: shd (120426314).

Further reactions
  Juvenile hormone III => Juvenile hormone III acid. Juvenile hormone III + H2O <=> Juvenile hormone III acid + Methanol (R08149, EC 3.1.1.59). Catalysed by juvenile-hormone esterase: 120424078, 120424083, 120415174, 120428123, 120428686, 120430980, 120430983, 120421623, 120424082, 128093046, 128093053.
  (10S)-Juvenile hormone III diol => (10S)-Juvenile hormone III acid diol. (10S)-Juvenile hormone III diol + H2O <=> (10S)-Juvenile hormone III acid diol + Methanol (R08150, EC 3.1.1.59). Catalysed by juvenile-hormone esterase: 120424078, 120424083, 120415174, 120428123, 120428686, 120430980, 120430983, 120421623, 120424082, 128093046, 128093053.
  20-Hydroxyecdysone <=> 20,26-Dihydroxyecdysone (R08143, EC 1.14.-.-). Catalysed by 26-hydroxylase: Cyp18a1 (120417092).
  14alpha-Hydroxy-5beta-cholest-7-ene-3,6-dione <=> 2,22-Dideoxy-3-dehydroecdysone (R08136, EC 1.14.-.-). Catalysed by ecdysteroid 25-hydroxylase: phtm.
  2,22-Dideoxy-3-dehydroecdysone => 3-Dehydro-2-deoxyecdysone. 2,22-Dideoxy-3-dehydroecdysone + Oxygen + 2 Reduced adrenal ferredoxin + 2 H+ <=> 3-Dehydro-2-deoxyecdysone + 2 Oxidized adrenal ferredoxin + H2O (R08138, EC 1.14.15.44). Catalysed by 3-dehydro-2,22-dideoxyecdysone 22-hydroxylase: dib.
  3-Dehydro-2-deoxyecdysone <=> 3-Dehydroecdysone (R08139, EC 1.14.-.-). Catalysed by ecdysteroid 2-hydroxylase: sad.

The pathway described above: Insect hormone biosynthesis - Culex pipiens pallens (northern house mosquito)
KEGG pathway cpii00981
Class: Metabolism > Metabolism of terpenoids and polyketides

Modules complete in this genome
  Molting hormone biosynthesis, insects, 2,22,25-trideoxyecdysone => ecdysone => 20-hydroxyecdysone (M01013)
  Juvenile hormone biosynthesis, insects, farnesyl-PP => juvenile hormone III (M01047)
